# Pyrimidine metabolism - Micavibrio aeruginosavorus ARL-13
KEGG pathway mai00240
Organism: Micavibrio aeruginosavorus ARL-13 (Prokaryotes > Bacteria > Bdellovibrionota > Micavibrio)
Genes are placed on KEGG's reference pathway by orthology. The organism may not use every step.
Class: Metabolism > Nucleotide metabolism

Pyrimidine deoxyribonucleotide biosynthesis, UDP => dTTP (module M00938, complete in this genome)
(1) UDP => dUDP. dUDP + Thioredoxin disulfide + H2O <=> Thioredoxin + UDP (R02018, EC 1.17.4.1). Catalysed by ribonucleoside-diphosphate reductase alpha chain: MICA_2358; ribonucleoside-diphosphate reductase beta chain: MICA_2367.
(2) dUDP <=> dUTP. ATP + dUDP <=> ADP + dUTP (R02331, EC 2.7.4.6). Catalysed by nucleoside-diphosphate kinase: MICA_1973.
(3) dUTP => dUMP. dUTP + H2O <=> dUMP + Diphosphate (R02100, EC 3.6.1.23). Catalysed by dUTP diphosphatase: dut (MICA_913).
(4) dUMP => dTMP. dUMP + 5,10-Methylenetetrahydrofolate <=> Dihydrofolate + dTMP (R02101, EC 2.1.1.45). Catalysed by thymidylate synthase: MICA_1804, thyA (MICA_406).
(5) dTMP => dTDP. ATP + dTMP <=> ADP + dTDP (R02094, EC 2.7.4.9). Catalysed by dTMP kinase: tmk (MICA_1265).
(6) dTDP <=> dTTP. ATP + dTDP <=> ADP + dTTP (R02093, EC 2.7.4.6). Catalysed by nucleoside-diphosphate kinase: MICA_1973.

Pyrimidine ribonucleotide biosynthesis, UMP => UDP/UTP,CDP/CTP (module M00052, complete in this genome)
(1) UMP <=> UDP. ATP + UMP <=> ADP + UDP (R00158, EC 2.7.4.22). Catalysed by uridylate kinase: pyrH (MICA_1337).
(2) UDP <=> UTP. ATP + UDP <=> ADP + UTP (R00156, EC 2.7.4.6). Catalysed by nucleoside-diphosphate kinase: MICA_1973.
(3) UTP => CTP. ATP + UTP + Ammonia <=> ADP + Orthophosphate + CTP (R00571, EC 6.3.4.2). Catalysed by CTP synthase: pyrG (MICA_1313). Alternatively: ATP + UTP + L-Glutamine + H2O <=> ADP + Orthophosphate + CTP + L-Glutamate (R00573, EC 6.3.4.2). Catalysed by CTP synthase: pyrG.
(4) CTP <=> CDP. ATP + CDP <=> ADP + CTP (R00570, EC 2.7.4.6). Catalysed by nucleoside-diphosphate kinase: MICA_1973.

Deoxyribonucleotide biosynthesis, ADP/GDP/CDP/UDP => dATP/dGTP/dCTP/dUTP (module M00053, complete in this genome)
(1) ADP => dADP. dADP + Thioredoxin disulfide + H2O <=> Thioredoxin + ADP (R02017, EC 1.17.4.1). Catalysed by ribonucleoside-diphosphate reductase alpha chain: MICA_2358; ribonucleoside-diphosphate reductase beta chain: MICA_2367.
(2) dADP => dATP. ATP + dADP <=> ADP + dATP (R01137, EC 2.7.4.6). Catalysed by nucleoside-diphosphate kinase: MICA_1973.
(3) New starting compound: GDP => dGDP. dGDP + Thioredoxin disulfide + H2O <=> GDP + Thioredoxin (R02019, EC 1.17.4.1). Catalysed by ribonucleoside-diphosphate reductase alpha chain: MICA_2358; ribonucleoside-diphosphate reductase beta chain: MICA_2367.
(4) dGDP => dGTP. ATP + dGDP <=> ADP + dGTP (R01857, EC 2.7.4.6). Catalysed by nucleoside-diphosphate kinase: MICA_1973.
(5) New starting compound: CDP => dCDP. dCDP + Thioredoxin disulfide + H2O <=> Thioredoxin + CDP (R02024, EC 1.17.4.1). Catalysed by ribonucleoside-diphosphate reductase alpha chain: MICA_2358; ribonucleoside-diphosphate reductase beta chain: MICA_2367.
(6) dCDP <=> dCTP. ATP + dCDP <=> ADP + dCTP (R02326, EC 2.7.4.6). Catalysed by nucleoside-diphosphate kinase: MICA_1973.
(7) New starting compound: UDP => dUDP. Reaction R02018 (MICA_2358, MICA_2367), as in step 1 of module M00938.
(8) dUDP <=> dUTP. Reaction R02331 (MICA_1973), as in step 2 of module M00938.

De novo pyrimidine biosynthesis, glutamine (+ PRPP) => UMP (module M00051, partly present)
(1) L-Glutamine => Carbamoyl phosphate. 2 ATP + L-Glutamine + HCO3- + H2O <=> 2 ADP + Orthophosphate + L-Glutamate + Carbamoyl phosphate (R00575, EC 6.3.5.5). Catalysed by carbamoyl-phosphate synthase large subunit: carB (MICA_1589); carbamoyl-phosphate synthase small subunit: carA (MICA_1587).
(2) Carbamoyl phosphate => N-Carbamoyl-L-aspartate. Carbamoyl phosphate + L-Aspartate <=> Orthophosphate + N-Carbamoyl-L-aspartate (R01397, EC 2.1.3.2). Catalysed by aspartate carbamoyltransferase catalytic subunit: pyrB (MICA_1941).
(3) N-Carbamoyl-L-aspartate <=> (S)-Dihydroorotate. (S)-Dihydroorotate + H2O <=> N-Carbamoyl-L-aspartate (R01993, EC 3.5.2.3). Catalysed by dihydroorotase: pyrC (MICA_153).
(4) (S)-Dihydroorotate <=> Orotate. (S)-Dihydroorotate + Quinone <=> Orotate + Hydroquinone (R01868, EC 1.3.5.2). Catalysed by dihydroorotate dehydrogenase: pyrD (MICA_741).
(5) Orotate + 5-Phospho-alpha-D-ribose 1-diphosphate <=> Orotidine 5'-phosphate. Orotidine 5'-phosphate + Diphosphate <=> Orotate + 5-Phospho-alpha-D-ribose 1-diphosphate (R01870, EC 2.4.2.10). Catalysed by orotate phosphoribosyltransferase: pyrE (MICA_1853).
(6) Orotidine 5'-phosphate => UMP. Orotidine 5'-phosphate <=> UMP + CO2 (R00965, EC 4.1.1.23). Catalysed by orotidine-5'-phosphate decarboxylase: pyrF (MICA_142).

Further reactions
- 3-Oxopropanoate => 3-Hydroxypropanoate. 3-Hydroxypropanoate + NADP+ <=> 3-Oxopropanoate + NADPH + H+ (R09289, EC 1.1.1.-). Catalysed by 3-hydroxypropanoate dehydrogenase: MICA_928.
- Uracil => UMP. UMP + Diphosphate <=> Uracil + 5-Phospho-alpha-D-ribose 1-diphosphate (R00966, EC 2.4.2.9). Catalysed by uracil phosphoribosyltransferase: upp (MICA_311).
- UMP => Uridine. UMP + H2O <=> Uridine + Orthophosphate (R00963, EC 3.1.3.5). Catalysed by 5'-nucleotidase: MICA_1802.
- dUMP => dUDP. ATP + dUMP <=> ADP + dUDP (R02098, EC 2.7.4.9). Catalysed by dTMP kinase: tmk.
- dUMP => Deoxyuridine. dUMP + H2O <=> Deoxyuridine + Orthophosphate (R02102, EC 3.1.3.5). Catalysed by 5'-nucleotidase: MICA_1802.
- Deoxyuridine <=> Uracil. Deoxyuridine + Orthophosphate <=> Uracil + 2-Deoxy-D-ribose 1-phosphate (R02484, EC 2.4.2.4). Catalysed by thymidine phosphorylase: deoA (MICA_1827).
- dTMP => Thymidine. dTMP + H2O <=> Thymidine + Orthophosphate (R01569, EC 3.1.3.5). Catalysed by 5'-nucleotidase: MICA_1802.
- Thymidine <=> Thymine + 2-Deoxy-D-ribose 1-phosphate. Thymidine + Orthophosphate <=> Thymine + 2-Deoxy-D-ribose 1-phosphate (R01570, EC 2.4.2.4). Catalysed by thymidine phosphorylase: deoA.
- dTTP => dTMP. dTTP + H2O <=> dTMP + Diphosphate (R11323, EC 3.6.1.9, 3.6.1.-). Catalysed by nucleoside triphosphate diphosphatase: MICA_1272; nucleoside triphosphate pyrophosphatase: maf (MICA_614).
- UTP => UMP. UTP + H2O <=> UMP + Diphosphate (R00662, EC 3.6.1.9, 3.6.1.-). Catalysed by nucleoside triphosphate diphosphatase: MICA_1272; nucleoside triphosphate pyrophosphatase: maf.
- CTP => CMP. CTP + H2O <=> CMP + Diphosphate (R00515, EC 3.6.1.9, 3.6.1.-). Catalysed by nucleoside triphosphate diphosphatase: MICA_1272; nucleoside triphosphate pyrophosphatase: maf.
- CMP => Cytidine. CMP + H2O <=> Cytidine + Orthophosphate (R00511, EC 3.1.3.5). Catalysed by 5'-nucleotidase: MICA_1802.
- CMP <=> CDP. ATP + CMP <=> ADP + CDP (R00512, EC 2.7.4.25). Catalysed by CMP/dCMP kinase: MICA_146, MICA_75.
- dCMP => Deoxycytidine. dCMP + H2O <=> Deoxycytidine + Orthophosphate (R01664, EC 3.1.3.5). Catalysed by 5'-nucleotidase: MICA_1802.
- dCMP <=> dCDP. ATP + dCMP <=> ADP + dCDP (R01665, EC 2.7.4.25). Catalysed by CMP/dCMP kinase: MICA_146, MICA_75.
- 2'-Deoxy-5-hydroxymethylcytidine-5'-diphosphate => 2'-Deoxy-5-hydroxymethylcytidine-5'-triphosphate. 2'-Deoxy-5-hydroxymethylcytidine-5'-diphosphate + ATP <=> 2'-Deoxy-5-hydroxymethylcytidine-5'-triphosphate + ADP (R00139, EC 2.7.4.6). Catalysed by nucleoside-diphosphate kinase: MICA_1973.
- Deoxycytidine => Deoxyuridine. Deoxycytidine + H2O <=> Deoxyuridine + Ammonia (R02485, EC 3.5.4.5). Catalysed by cytidine deaminase: MICA_2380.
- dCTP => dUTP. dCTP + H2O <=> dUTP + Ammonia (R02325, EC 3.5.4.13). Catalysed by dCTP deaminase: dcd (MICA_618).
- Cytidine => Uridine. Cytidine + H2O <=> Uridine + Ammonia (R01878, EC 3.5.4.5). Catalysed by cytidine deaminase: MICA_2380.
- 2',3'-Cyclic UMP => 3'-UMP. 2',3'-Cyclic UMP + H2O <=> 3'-UMP (R03538, EC 3.1.4.16). Catalysed by 2',3'-cyclic-nucleotide 2'-phosphodiesterase: MICA_1174.
- 2',3'-Cyclic CMP => 3'-CMP. 2',3'-Cyclic CMP + H2O <=> 3'-CMP (R03929, EC 3.1.4.16). Catalysed by 2',3'-cyclic-nucleotide 2'-phosphodiesterase: MICA_1174.

Modules complete in this genome
- Pyrimidine ribonucleotide biosynthesis, UMP => UDP/UTP,CDP/CTP (M00052)
- Deoxyribonucleotide biosynthesis, ADP/GDP/CDP/UDP => dATP/dGTP/dCTP/dUTP (M00053)
- Pyrimidine deoxyribonucleotide biosynthesis, UDP => dTTP (M00938)
